Carbon fixation pathways in prokaryotes - Paraprevotella clara
KEGG pathway pclr00720
Organism: Paraprevotella clara (Prokaryotes > Bacteria > Bacteroidota > Paraprevotella)
The steps and any description are KEGG's general ones. This genome's genes are matched to them by orthology.
Class: Metabolism > Energy metabolism

Carbon fixation is an important pathway for autotrophs living in various environments. Plants and cyanobacteria fix CO2 as organic compounds using solar energy mainly by the reductive pentose phosphate cycle (also called Calvin cycle, Calvin-Benson cycle, or Calvin-Benson-Bassham cycle). There are, at least, five additional carbon fixation pathways known to exist in autotrophic bacteria and archaea, which differ in reducing compounds, energy source, and oxygen sensitivity of enzymes. (i) The reductive citric acid cycle (Arnon-Buchanan cycle) is found in microaerophiles and anaerobes, such as green sulfur bacteria. In one complete turn of this cycle, four molecules of CO2 are fixed by the enzymes that are sensitive to oxygen, resulting in the production of one molecule of oxaloacetate, which is itself an intermediate of the cycle. (ii) The reductive acetyl-CoA pathway (Wood-Ljungdahl pathway) is found in strictly anaerobic bacteria and archaea (Proteobacteria, Planctomycetes, Spirochaetes, and Euryarchaeota), some of which are methane-forming. A bifunctional enzyme, carbon monoxide dehydrogenase/acetyl-CoA synthase, catalyzes the reactions from CO2 to CO and from CO2 to a methyl group, and then to generate acetyl-CoA. (iii) The 3-hydroxypropionate bicycle is found in some green non-sulphur bacteria of the family Chloroflexaceae. In one complete turn of this bicycle, three molecules of bicarbonate are converted into one molecule of pyruvate. In addition, this bicycle provides the secondary benefit of useful intermediates for biosynthesis: acetyl-CoA, glyoxylate, and succinyl-CoA. (iv) The hydroxypropionate-hydroxybutyrate cycle is found in aerobic Crenarchaeota, Acidianus, Metallosphaera, and Sulfolobales. Some of the intermediates and the carboxylation reactions are the same as in the 3-hydroxypropionate bicycle. One complete turn of this cycle generates two molecules of acetyl-CoA, one of which is reutilized in the the cycle and the other is removed for cell material biosynthesis. (v) The dicarboxylate-hydroxybutyrate cycle was named after its intermediates: succinate (a kind of dicarboxylate) and hydroxybutyrate. This cycle has been found only in Ignicoccus hospitals, a strictly anaerobic hyperthermophilic archaea. Recent genome study suggests that this cycle may exist in Desulfurococcales (to which Ignicoccus belongs) and Thermoproteales (a taxon close to the origin of archaea). The first half of the cycle, from acetyl-CoA to succinate-CoA, corresponds to the reductive citric acid cycle and the latter half of the cycle, from succinate-CoA to two molecules of acetyl-CoA, corresponds to the hydroxypropionate-hydroxybutyrate cycle.

## Phosphate acetyltransferase-acetate kinase pathway, acetyl-CoA => acetate (module M00579, complete in this genome)
1. Acetyl-CoA <=> Acetyl phosphate. Acetyl-CoA + Orthophosphate <=> CoA + Acetyl phosphate (R00230, EC 2.3.1.8). Catalysed by phosphate acetyltransferase: PC1C4_12520.
2. Acetyl phosphate <=> Acetate. ATP + Acetate <=> ADP + Acetyl phosphate (R00315, EC 2.7.2.1). Catalysed by acetate kinase: ackA (PC1C4_12510).

## Reductive citrate cycle (Arnon-Buchanan cycle) (module M00173, partly present)
1. Acetyl-CoA => Pyruvate. 2 Reduced ferredoxin + Acetyl-CoA + CO2 + 2 H+ <=> 2 Oxidized ferredoxin + Pyruvate + CoA (R01196, EC 1.2.7.1, 1.2.7.11). Catalysed by 2-oxoglutarate/2-oxoacid ferredoxin oxidoreductase subunit alpha: PC1C4_04880, PC1C4_24010; 2-oxoglutarate/2-oxoacid ferredoxin oxidoreductase subunit beta: PC1C4_04870, PC1C4_24030; pyruvate-ferredoxin/flavodoxin oxidoreductase: PC1C4_12770. Alternatively: Pyruvate + CoA + Oxidized flavodoxin <=> Acetyl-CoA + CO2 + Reduced flavodoxin (R10866, EC 1.2.8.1). Catalysed by pyruvate-ferredoxin/flavodoxin oxidoreductase: PC1C4_12770.
2. Pyruvate => Phosphoenolpyruvate. ATP + Pyruvate + Orthophosphate <=> AMP + Phosphoenolpyruvate + Diphosphate (R00206, EC 2.7.9.1). Catalysed by pyruvate, orthophosphate dikinase: PC1C4_22580.
3. Phosphoenolpyruvate => Oxaloacetate. Reaction R00345. No gene is listed for this step.
* Alternative to steps 2-3: Pyruvate => Oxaloacetate. ATP + Pyruvate + HCO3- <=> ADP + Orthophosphate + Oxaloacetate (R00344, EC 6.4.1.1). Catalysed by pyruvate carboxylase subunit B: PC1C4_00070.
4. Oxaloacetate => (S)-Malate. (S)-Malate + NAD+ <=> Oxaloacetate + NADH + H+ (R00342, EC 1.1.1.37). Catalysed by malate dehydrogenase: PC1C4_02770.
5. (S)-Malate <=> Fumarate. (S)-Malate <=> Fumarate + H2O (R01082, EC 4.2.1.2). Catalysed by fumarate hydratase, class I: PC1C4_10150.
6. Fumarate <=> Succinate. Quinone + Succinate <=> Hydroquinone + Fumarate (R02164, EC 1.3.5.1). Catalysed by succinate dehydrogenase flavoprotein subunit: sdhA (PC1C4_07370); succinate dehydrogenase iron-sulfur subunit: PC1C4_07380; succinate dehydrogenase cytochrome b subunit: PC1C4_07360.
7. Succinate => Succinyl-CoA. Reaction R00405. No gene is listed for this step.
8. Succinyl-CoA => 2-Oxoglutarate. 2 Reduced ferredoxin + Succinyl-CoA + CO2 + 2 H+ <=> 2 Oxidized ferredoxin + 2-Oxoglutarate + CoA (R01197, EC 1.2.7.11, 1.2.7.3). Catalysed by 2-oxoglutarate/2-oxoacid ferredoxin oxidoreductase subunit alpha: PC1C4_04880, PC1C4_24010; 2-oxoglutarate/2-oxoacid ferredoxin oxidoreductase subunit beta: PC1C4_04870, PC1C4_24030; 2-oxoglutarate ferredoxin oxidoreductase subunit delta: PC1C4_24000; 2-oxoglutarate ferredoxin oxidoreductase subunit gamma: PC1C4_24040.
9. 2-Oxoglutarate => Isocitrate. Reaction R00267. No gene is listed for this step.
10. Isocitrate => cis-Aconitate. Reaction R01900. No gene is listed for this step.
11. cis-Aconitate => Citrate. Reaction R01325. No gene is listed for this step.
12. Citrate => (3S)-Citryl-CoA. Reaction R01322. No gene is listed for this step.
13. (3S)-Citryl-CoA => Oxaloacetate + Acetyl-CoA. Reaction R00354. No gene is listed for this step.

## Further reactions
* Acetyl-CoA => Malonyl-CoA. ATP + Acetyl-CoA + HCO3- <=> ADP + Orthophosphate + Malonyl-CoA (R00742, EC 6.4.1.2). Catalysed by acetyl-CoA carboxylase, biotin carboxylase subunit: PC1C4_25130.
* (S)-Methylmalonyl-CoA => (R)-Methylmalonyl-CoA. (R)-Methylmalonyl-CoA <=> (S)-Methylmalonyl-CoA (R02765, EC 5.1.99.1). Catalysed by methylmalonyl-CoA/ethylmalonyl-CoA epimerase: PC1C4_15840.
* (R)-Methylmalonyl-CoA <=> Succinyl-CoA (R00833, EC 5.4.99.2). Catalysed by methylmalonyl-CoA mutase: PC1C4_11240, PC1C4_11250.
* Formate + Tetrahydrofolate => 10-Formyltetrahydrofolate. Tetrahydrofolate + Formate + ATP <=> ADP + Orthophosphate + 10-Formyltetrahydrofolate (R00943, EC 6.3.4.3). Catalysed by formate--tetrahydrofolate ligase: fhs (PC1C4_21030).
* 10-Formyltetrahydrofolate => 5,10-Methenyltetrahydrofolate. 5,10-Methenyltetrahydrofolate + H2O <=> 10-Formyltetrahydrofolate + H+ (R01655, EC 3.5.4.9). Catalysed by methylenetetrahydrofolate dehydrogenase (NADP+) / methenyltetrahydrofolate cyclohydrolase: folD (PC1C4_15300).
* 5,10-Methenyltetrahydrofolate => 5,10-Methylenetetrahydrofolate. 5,10-Methylenetetrahydrofolate + NADP+ <=> 5,10-Methenyltetrahydrofolate + NADPH (R01220, EC 1.5.1.5). Catalysed by methylenetetrahydrofolate dehydrogenase (NADP+) / methenyltetrahydrofolate cyclohydrolase: folD.
* 5,10-Methylenetetrahydrofolate => 5-Methyltetrahydrofolate. 5-Methyltetrahydrofolate + NAD+ <=> 5,10-Methylenetetrahydrofolate + NADH + H+ (R07168, EC 1.5.1.54). Catalysed by methylenetetrahydrofolate reductase (NADH): PC1C4_09990.
* Acetate => Acetyl-CoA. ATP + Acetate + CoA <=> AMP + Diphosphate + Acetyl-CoA (R00235, EC 6.2.1.1). Catalysed by acetyl-CoA synthetase: PC1C4_17000.

## Compounds on the reference map, across all species
CO2; Pyruvate; Acetyl-CoA; 2-Oxoglutarate; Acetate; Oxaloacetate; Succinate; Glyoxylate; Formate; Phosphoenolpyruvate; Malonyl-CoA; Succinyl-CoA; Propanoyl-CoA; Tetrahydrofolate; Fumarate; 5,10-Methylenetetrahydrofolate; (S)-Malate; Citrate; 3-Oxopropanoate; Acetyl phosphate; Succinate semialdehyde; 10-Formyltetrahydrofolate; CO; HCO3-; Isocitrate; Acetoacetyl-CoA; cis-Aconitate; 5-Methyltetrahydrofolate; 5,10-Methenyltetrahydrofolate; (3S)-Citryl-CoA; (S)-Methylmalonyl-CoA; Crotonoyl-CoA; Propenoyl-CoA; 4-Hydroxybutanoic acid; (3S)-Citramalyl-CoA; 3-Hydroxypropanoate; (S)-3-Hydroxybutanoyl-CoA; (R)-Methylmalonyl-CoA; L-Malyl-CoA; 3-Hydroxypropionyl-CoA; L-erythro-3-Methylmalyl-CoA; 2-Methylfumaryl-CoA; 4-Hydroxybutyryl-CoA; 3-Methylfumaryl-CoA

## Modules complete in this genome
* Phosphate acetyltransferase-acetate kinase pathway, acetyl-CoA => acetate (M00579)

## Related pathways
* Carbon fixation by Calvin cycle
